superpathway of anthocyanin biosynthesis (from pelargonidin 3-O-glucoside)

Organism: Zostera marina
Source: ZmarinaCyc enzyme list, placed on PMN pathways by enzyme name (computationally predicted pathway/genome database)

Reaction steps:
1. UDP-α-D-glucose + pelargonidin-3-O-β-D-glucoside => pelargonidin 3-O-sophoroside + UDP + H+ (EC 2.4.1.-; RXN-8177)
   no enzyme is linked to this step in the database
[pelargonidin conjugates biosynthesis]
2. UDP-β-L-rhamnose + pelargonidin-3-O-β-D-glucoside => pelargonidin-3-O-rutinoside + UDP + H+ (EC 2.4.1.-; RXN-7830)
   no enzyme is linked to this step in the database
3. UDP-α-D-glucose + pelargonidin-3-O-rutinoside => pelargonidin-3-O-rutinoside-5-O-β-D-glucoside + UDP + H+ (EC 2.4.1.116; RXN-7832)
   no enzyme is linked to this step in the database
4. pelargonidin-3-O-β-D-glucoside + UDP-α-D-glucose => pelargonidin-3,5-di-O-β-D-glucoside + UDP (EC 2.4.1; RXN-7828)
   no enzyme is linked to this step in the database
5. pelargonidin-3-O-β-D-glucoside + malonyl-CoA => pelargonidin-3-O-(6-O-malonyl-β-D-glucoside) + coenzyme A (EC 2.3.1.171; RXN-7834)
   enzyme: pelargonidin 3-O-glucoside 6\"-O-malonyltransferase, encoded by Zosma01g17350, Zosma01g06100
6. pelargonidin-3-O-β-D-glucoside + (E)-caffeoyl-CoA => pelargonidin 3-O-β-D-caffeoylglucoside + pelargonidin 3-O-β-D-caffeoylglucoside + coenzyme A (EC 2.3.1; RXN-7997)
   no enzyme is linked to this step in the database
7. (E)-4-coumaroyl-CoA + pelargonidin-3-O-β-D-glucoside => pelargonidin 3-O-β-D-p-coumaroylglucoside + coenzyme A (EC 2.3.1.-; RXN-7998)
   no enzyme is linked to this step in the database
[salvianin biosynthesis]
8. UDP-α-D-glucose + pelargonidin 3-O-β-D-caffeoylglucoside => bisdemalonylsalvianin + UDP (EC 2.4.1; RXN-8140)
   follows step 6
9. pelargonidin-3,5-di-O-β-D-glucoside + (E)-caffeoyl-CoA => bisdemalonylsalvianin + coenzyme A (EC 2.3.1; RXN-8138)
   follows step 4
10. bisdemalonylsalvianin + malonyl-CoA => coenzyme A + monodemalonylsalvianin (EC 2.3.1.172; 2.3.1.172-RXN)
   follows step 8
11. monodemalonylsalvianin + malonyl-CoA => salvianin + coenzyme A (EC 2.3.1.214; RXN-8139)

Genes (2): Zosma01g17350, Zosma01g06100

Identifier: PWY-5312
Pathway class: Anthocyanin Biosynthesis
Sub-pathways: pelargonidin conjugates biosynthesis
Expected taxonomic range: Spermatophyta
Expected taxonomic range: Magnoliopsida
References: PMID 11809447, 10066805, 10845463, 12481098, 15842621, 15165190, 11905966, 751641, 11598135

Summary (from the reference record of this pathway):
General background: The superpathway of anthocyanin biosynthesis that originates from pelargonidin 3-O-glucoside comprises the formation of compounds such as salvianin, anthocyanidin sophoroside and pelargondin conjugates. Those anthocyanins contribute to the wide variation of flower colors in various species being likewise attractive for pollinating insects and floriculturists. Salvianin, the predominant anthocyanin causing the scarlet flower coloration of Salvia splendens has two malonyl groups linked to the 4" and 6"-hydroxyl groups of the 5-glucosyl moiety [PMID 11809447]. Its biosynthesis represents a species-specific variety of the decoration of pelargonin that involves glucosylation and aromatic and aliphatic acylation to increase stability, solubility and color variation of the chromophoric anthocyanins [PMID 10066805] [PMID 10845463]. Anthocyanins are produced in two distinguished sets of reactions, the first one (early-stage) leading to the first stable anthocyanidin, i.e. anthocyanidin-3-O-glucosides and the second one (late-stage) comprising further modification of those compounds such as glycosylation, acylation and methylation. These late-stage reactions are concerned with fine adjustment for a variety of floral color which is diverse and less understood than the steps involved in the early-stage reactions [PMID 10066805] [PMID 10845463]. The decoration of pelargonidin is typical for a variety of plants such as Perilla frutescens, Verbena hybrida, Silene dioica [PMID 10066805] and Dahlia variabilis [PMID 12481098]. Many of the above mentioned plants are characterized by anthocyanins that are intermediately 5-O-glucosylated. Antocyanidins often occur as sophoroside, i.e. a diglucoside that consists of glucose attached to the 2''-O-position of the 3-O-glucose moiety of anthocyanidins. The anthocyanidin that confers the bright blue color to Ipomoea nil (a member of the Convolvulacea) is a sophoroside that forms a complex with several caffeoyl residues, known as Wedding Bells Anthocyanin (HBA). Reddish-brown flowers of dusky mutants of Ipomoea nil contain Heavenly Blue Antocyanin (WBA) representing the most favorite flower hue for Japanese floriculturists [PMID 15842621]. About the pathways: Salvianin Pelargonidin 3-O-β-D-glucoside represents the starting compound that is stepwise converted into bisdemalonylsalvianin, the precursor for the aliphatic acylation with malonyl-CoA. Those reactions involve 5-O-glucosylation [PMID 10066805] and 3-aromatic acylation with caffeic acid [PMID 10845463] which may proceed via two parallel pathway branches. Bisdemalonylsalvianin is further malonylated twice on its 5-O-glucosidic moiety which is carried out by two different regio-specific malonyltransferases [PMID 11598135] [PMID 15165190]. Pelargonidin conjugates The 5-O-glucosylation of anthocyanidin-3-O-glucosides, catalyzed by the anthocyanin 5-O-glucosyltransferase (5-GT) does not significantly change the color of anthocyanins but is important for further modification of anthocyanin molecules [PMID 11905966] [PMID 10066805]. A significant contribution to intensification of color and color shift towards blue is accomplished by aromatic acylation with hydroxycinnamic acids of the anthocyanin molecules due to a bathochromic shift. The enzyme catalyzing this step, anthocyanin 3-O-glucoside-6"-O-acyltransferase has been characterized in Perilla frutescens [PMID 10845463]. The exact metabolic succession of aromatic acylation (C-ring 3-position, A-ring 5-position) of the anthocyanin glucosides (mono-, diglucoside) is not known and may depend on the species involved. The malonylation of anthocyanins, for instance catalyzed by the anthocyanidin 3-O-glucoside-6"-O-malonyltransferase [PMID 12481098] generally occurs under strict regiocontrol during the late stage of their biosynthesis. Other modifications of the anthocyanins involve further glycosylations catalyzed by anthocyanidin 3-O-glucoside-6"-O-rhamnosyltransferase and anthocyanidin 3-O-rutinoside-5-O-glucosyltransferase [PMID 751641]. Anthocyanin sophoroside The crucial step in the formation of anthocyanidin sophoroside as precursors for HBA and WBA in Ipomoea is catalyzed by the anthocyanidin 3-O-glucoside 2-O''-glucosyltransferase (3GGT). The enzyme adds glucose to anthocyanidin 3-glucosides at the 2''-O-position of the glucose moiety forming the corresponding sophorosides. Although the enzyme accepts all three major anthocyanidin 3-O-glucoside, anthocyanidin 3,5-diglucoside are not suitable substrates for the 3GGT [PMID 15842621].
